Lipid metabolism > lipid degradation > phospholipase activities > phospholipase C activities
Eucalyptus grandis, MapMan bin assignment (PLAZA 5.0)

Identifier: 5.7.2.3
Parent bin: Lipid metabolism > lipid degradation > phospholipase activities
Child terms with annotated genes: Lipid metabolism > lipid degradation > phospholipase activities > phospholipase C activities > phospholipase C (nPLC) (9)

Lipid metabolism > lipid degradation > phospholipase activities > phospholipase C activities > phospholipase C (nPLC) (9):
Eucgr.L01504, LOC104444546, Eucgr.L01820, LOC104416751, LOC104421467, LOC104426151, LOC104441257, LOC104432652, LOC104421465
